Organism: Mus musculus (translated from human by orthology)

Regulation collected from pathway and interaction resources:
- Ar (Androgen receptor) regulates transcription of [this gene product] [HTRIdb; PMID 20610535]

Target: Apoo
Identifier: Q9DCZ4
Protein name: MICOS complex subunit Mic26